# Manes.15G139200 targets

Organism: Manihot esculenta
Source: PlantRegMap
Method: promoter scan with the factor's binding motif, no further support

Genes with the motif in their promoter (669):
Manes.01G008900, Manes.01G013100, Manes.01G017100, Manes.01G041700, Manes.01G044700, Manes.01G053100, Manes.01G054900, Manes.01G056400, Manes.01G076600, Manes.01G078000, Manes.01G092500, Manes.01G092600, Manes.01G095800, Manes.01G098900, Manes.01G101500, Manes.01G105000, Manes.01G108200, Manes.01G118500, Manes.01G124200, Manes.01G131500, Manes.01G131800, Manes.01G132400, Manes.01G134200, Manes.01G136300, Manes.01G137800,
Manes.01G144000, Manes.01G149300, Manes.01G150300, Manes.01G150400, Manes.01G153100, Manes.01G158700, Manes.01G160400, Manes.01G162300, Manes.01G166400, Manes.01G171100, Manes.01G176400, Manes.01G178800, Manes.01G182800, Manes.01G186400, Manes.01G188700, Manes.01G190700, Manes.01G190800, Manes.01G193600, Manes.01G196700, Manes.01G198600, Manes.01G202800, Manes.01G203900, Manes.01G211800, Manes.01G214200, Manes.01G218700,
Manes.01G220700, Manes.01G233500, Manes.01G235500, Manes.01G241800, Manes.01G248500, Manes.01G249300, Manes.01G258300, Manes.01G265300, Manes.02G003300, Manes.02G005400, Manes.02G011700, Manes.02G019900, Manes.02G025300, Manes.02G031400, Manes.02G033400, Manes.02G038700, Manes.02G041200, Manes.02G044500, Manes.02G045700, Manes.02G058800, Manes.02G060800, Manes.02G063600, Manes.02G064900, Manes.02G081300, Manes.02G088400,
Manes.02G088500, Manes.02G090400, Manes.02G091900, Manes.02G095200, Manes.02G102300, Manes.02G103800, Manes.02G103900, Manes.02G109600, Manes.02G112300, Manes.02G113100, Manes.02G114200, Manes.02G116000, Manes.02G126500, Manes.02G140700, Manes.02G142900, Manes.02G149000, Manes.02G153400, Manes.02G154400, Manes.02G156100, Manes.02G156700, Manes.02G158200, Manes.02G162800, Manes.02G169100, Manes.02G171700, Manes.02G182200,
Manes.02G188400, Manes.02G202000, Manes.02G202600, Manes.02G206200, Manes.02G211900, Manes.02G215100, Manes.02G219700, Manes.03G012800, Manes.03G016700, Manes.03G018700, Manes.03G022600, Manes.03G031500, Manes.03G051200, Manes.03G053000, Manes.03G065600, Manes.03G072300, Manes.03G081000, Manes.03G081200, Manes.03G083200, Manes.03G084000, Manes.03G084500, Manes.03G084700, Manes.03G088200, Manes.03G092000, Manes.03G100200,
Manes.03G101300, Manes.03G103300, Manes.03G109700, Manes.03G110800, Manes.03G116100, Manes.03G121500, Manes.03G134900, Manes.03G138900, Manes.03G143400, Manes.03G145200, Manes.03G146100, Manes.03G146900, Manes.03G151800, Manes.03G155500, Manes.03G171400, Manes.03G191800, Manes.03G192000, Manes.03G194400, Manes.03G200500, Manes.03G207000, Manes.03G213100, Manes.04G002300, Manes.04G002400, Manes.04G008500, Manes.04G012700,
Manes.04G013300, Manes.04G013600, Manes.04G015100, Manes.04G015700, Manes.04G047200, Manes.04G055100, Manes.04G060300, Manes.04G064600, Manes.04G068000, Manes.04G077400, Manes.04G078500, Manes.04G085600, Manes.04G086500, Manes.04G088500, Manes.04G092500, Manes.04G099100, Manes.04G100200, Manes.04G105700, Manes.04G109600, Manes.04G109700, Manes.04G120100, Manes.04G122200, Manes.04G123200, Manes.04G123300, Manes.04G135700,
Manes.04G140800, Manes.04G141800, Manes.04G151000, Manes.04G151600, Manes.04G163000, Manes.05G006600, Manes.05G010200, Manes.05G013000, Manes.05G021100, Manes.05G025100, Manes.05G029700, Manes.05G030400, Manes.05G039600, Manes.05G046000, Manes.05G056500, Manes.05G061000, Manes.05G070900, Manes.05G076900, Manes.05G088900, Manes.05G092600, Manes.05G094800, Manes.05G099900, Manes.05G101200, Manes.05G106900, Manes.05G114200,
Manes.05G118100, Manes.05G119000, Manes.05G120000, Manes.05G121700, Manes.05G127500, Manes.05G128000, Manes.05G129200, Manes.05G139100, Manes.05G147100, Manes.05G147500, Manes.05G156100, Manes.05G165500, Manes.05G166500, Manes.05G174600, Manes.05G175700, Manes.05G176300, Manes.05G180100, Manes.05G181000, Manes.05G183400, Manes.05G184400, Manes.05G196000, Manes.05G196400, Manes.05G196600, Manes.05G198800, Manes.05G203100,
Manes.05G206900, Manes.05G208100, Manes.06G010500, Manes.06G012700, Manes.06G021500, Manes.06G024300, Manes.06G026300, Manes.06G027700, Manes.06G030700, Manes.06G031100, Manes.06G032200, Manes.06G033100, Manes.06G036700, Manes.06G038500, Manes.06G041700, Manes.06G045600, Manes.06G049100, Manes.06G052700, Manes.06G056500, Manes.06G060800, Manes.06G066000, Manes.06G076800, Manes.06G081100, Manes.06G081200, Manes.06G085100,
Manes.06G090500, Manes.06G091700, Manes.06G092400, Manes.06G094200, Manes.06G095400, Manes.06G096200, Manes.06G099000, Manes.06G100500, Manes.06G102000, Manes.06G102800, Manes.06G110500, Manes.06G115400, Manes.06G123700, Manes.06G127700, Manes.06G136100, Manes.06G137600, Manes.06G145700, Manes.06G147500, Manes.06G155100, Manes.06G157500, Manes.06G162500, Manes.06G167300, Manes.06G176000, Manes.07G009700, Manes.07G019000,
Manes.07G021100, Manes.07G023000, Manes.07G027100, Manes.07G036400, Manes.07G037600, Manes.07G049500, Manes.07G049600, Manes.07G055300, Manes.07G055400, Manes.07G057000, Manes.07G058900, Manes.07G061800, Manes.07G064100, Manes.07G064200, Manes.07G064900, Manes.07G068400, Manes.07G068800, Manes.07G069800, Manes.07G088400, Manes.07G093200, Manes.07G094700, Manes.07G097100, Manes.07G100000, Manes.07G102900, Manes.07G128000,
Manes.07G135200, Manes.07G137600, Manes.07G138000, Manes.08G003600, Manes.08G004600, Manes.08G015100, Manes.08G019400, Manes.08G025800, Manes.08G031300, Manes.08G032700, Manes.08G036700, Manes.08G042300, Manes.08G043700, Manes.08G046700, Manes.08G054900, Manes.08G060200, Manes.08G061300, Manes.08G065500, Manes.08G068500, Manes.08G068800, Manes.08G076400, Manes.08G077100, Manes.08G081300, Manes.08G085900, Manes.08G086600,
Manes.08G090500, Manes.08G098600, Manes.08G104500, Manes.08G107900, Manes.08G122800, Manes.08G137100, Manes.08G144500, Manes.08G146400, Manes.08G146500, Manes.08G152300, Manes.08G155800, Manes.08G164100, Manes.08G165300, Manes.08G168100, Manes.09G021000, Manes.09G025500, Manes.09G031700, Manes.09G036600, Manes.09G037200, Manes.09G045200, Manes.09G046600, Manes.09G047400, Manes.09G050100, Manes.09G061400, Manes.09G064400,
Manes.09G073000, Manes.09G076000, Manes.09G081900, Manes.09G096800, Manes.09G102300, Manes.09G110800, Manes.09G116400, Manes.09G119200, Manes.09G120900, Manes.09G121000, Manes.09G122000, Manes.09G125300, Manes.09G132000, Manes.09G132600, Manes.09G134300, Manes.09G135300, Manes.09G136000, Manes.09G136300, Manes.09G156600, Manes.09G160700, Manes.09G161400, Manes.09G161800, Manes.09G164300, Manes.09G168500, Manes.09G169800,
Manes.09G182000, Manes.09G183400, Manes.09G183500, Manes.09G188300, Manes.10G002500, Manes.10G006200, Manes.10G017200, Manes.10G017900, Manes.10G028600, Manes.10G036900, Manes.10G038500, Manes.10G038700, Manes.10G041700, Manes.10G042000, Manes.10G042100, Manes.10G044300, Manes.10G047800, Manes.10G048300, Manes.10G048400, Manes.10G048500, Manes.10G056100, Manes.10G057700, Manes.10G061700, Manes.10G062000, Manes.10G067700,
Manes.10G071700, Manes.10G076900, Manes.10G079900, Manes.10G080900, Manes.10G091800, Manes.10G105000, Manes.10G105500, Manes.10G111700, Manes.10G128000, Manes.10G130000, Manes.10G142400, Manes.10G151800, Manes.11G003400, Manes.11G012500, Manes.11G019100, Manes.11G041800, Manes.11G042200, Manes.11G053200, Manes.11G056900, Manes.11G069900, Manes.11G073100, Manes.11G078400, Manes.11G081200, Manes.11G082000, Manes.11G083500,
Manes.11G087100, Manes.11G093900, Manes.11G095600, Manes.11G100500, Manes.11G104900, Manes.11G106700, Manes.11G124400, Manes.11G128400, Manes.11G130900, Manes.11G143800, Manes.11G159900, Manes.11G164900, Manes.11G165000, Manes.12G004900, Manes.12G005300, Manes.12G011700, Manes.12G013200, Manes.12G013600, Manes.12G020900, Manes.12G021000, Manes.12G027800, Manes.12G029900, Manes.12G045000, Manes.12G048900, Manes.12G051300,
Manes.12G072800, Manes.12G079600, Manes.12G081700, Manes.12G092000, Manes.12G092400, Manes.12G103800, Manes.12G120700, Manes.12G122200, Manes.12G122800, Manes.12G125500, Manes.12G136400, Manes.12G138700, Manes.12G149700, Manes.12G158800, Manes.13G002000, Manes.13G022900, Manes.13G024200, Manes.13G029300, Manes.13G029400, Manes.13G032700, Manes.13G042600, Manes.13G046500, Manes.13G054100, Manes.13G065600, Manes.13G073300,
Manes.13G073500, Manes.13G091300, Manes.13G097900, Manes.13G102100, Manes.13G105700, Manes.13G114400, Manes.13G117200, Manes.13G134600, Manes.13G136800, Manes.13G139400, Manes.13G146400, Manes.13G146700, Manes.13G147100, Manes.13G147900, Manes.13G148900, Manes.13G149100, Manes.14G004300, Manes.14G012700, Manes.14G014200, Manes.14G015600, Manes.14G017600, Manes.14G021800, Manes.14G022000, Manes.14G030100, Manes.14G032000,
Manes.14G042600, Manes.14G047300, Manes.14G048500, Manes.14G054500, Manes.14G061200, Manes.14G065700, Manes.14G067200, Manes.14G071100, Manes.14G071300, Manes.14G077000, Manes.14G077400, Manes.14G079600, Manes.14G088000, Manes.14G091500, Manes.14G092200, Manes.14G101100, Manes.14G102300, Manes.14G103100, Manes.14G104900, Manes.14G108400, Manes.14G109200, Manes.14G126300, Manes.14G135400, Manes.14G135700, Manes.14G157200,
Manes.14G159500, Manes.14G161600, Manes.14G170900, Manes.14G173700, Manes.15G001500, Manes.15G002200, Manes.15G009800, Manes.15G012200, Manes.15G014000, Manes.15G014900, Manes.15G016800, Manes.15G024100, Manes.15G024300, Manes.15G030700, Manes.15G049300, Manes.15G052000, Manes.15G064700, Manes.15G072300, Manes.15G073100, Manes.15G073700, Manes.15G076200, Manes.15G077900, Manes.15G081300, Manes.15G091600, Manes.15G091700,
Manes.15G096800, Manes.15G099500, Manes.15G105600, Manes.15G105900, Manes.15G107400, Manes.15G110300, Manes.15G118700, Manes.15G123100, Manes.15G123900, Manes.15G124000, Manes.15G125700, Manes.15G127600, Manes.15G135900, Manes.15G140900, Manes.15G145500, Manes.15G152100, Manes.15G153100, Manes.15G160700, Manes.15G164400, Manes.15G167100, Manes.15G178300, Manes.15G187900, Manes.16G011200, Manes.16G014900, Manes.16G022600,
Manes.16G025100, Manes.16G025700, Manes.16G029100, Manes.16G036900, Manes.16G046300, Manes.16G047700, Manes.16G047800, Manes.16G052900, Manes.16G057000, Manes.16G077700, Manes.16G081000, Manes.16G081600, Manes.16G082100, Manes.16G085000, Manes.16G091800, Manes.16G093700, Manes.16G095400, Manes.16G108400, Manes.16G108600, Manes.16G114600, Manes.16G120900, Manes.16G122000, Manes.16G125400, Manes.16G127400, Manes.16G127900,
Manes.16G131500, Manes.16G137100, Manes.17G000900, Manes.17G002800, Manes.17G005200, Manes.17G006100, Manes.17G007200, Manes.17G018600, Manes.17G019000, Manes.17G021500, Manes.17G029700, Manes.17G036300, Manes.17G040800, Manes.17G045700, Manes.17G046300, Manes.17G052400, Manes.17G055300, Manes.17G063600, Manes.17G063700, Manes.17G070700, Manes.17G076900, Manes.17G082100, Manes.17G082500, Manes.17G086900, Manes.17G090000,
Manes.17G090200, Manes.17G091900, Manes.17G095200, Manes.17G097300, Manes.17G100700, Manes.17G101600, Manes.17G103800, Manes.17G107000, Manes.17G111800, Manes.17G124500, Manes.18G004900, Manes.18G006200, Manes.18G010600, Manes.18G026200, Manes.18G034100, Manes.18G037100, Manes.18G038200, Manes.18G039900, Manes.18G044400, Manes.18G046600, Manes.18G051200, Manes.18G067100, Manes.18G078400, Manes.18G084700, Manes.18G085300,
Manes.18G093100, Manes.18G095200, Manes.18G103600, Manes.18G105300, Manes.18G114600, Manes.18G120900, Manes.18G122100, Manes.18G122800, Manes.18G138100, Manes.18G140400, Manes.S001900, Manes.S036000, Manes.S044600, Manes.S057400, Manes.S064400, Manes.S072700, Manes.S080300, Manes.S087700, Manes.S110300
